Organism: Gelidibacter salicanalis. Proteins placed by automatic annotation (unreviewed entries).

Sub-pathway: AMP from IMP
Step 1 of 2: adenylosuccinate synthase (EC 6.3.4.4). Genes: purA (ES711_06225, A0A5C7ANH2)
  IMP + L-aspartate + GTP = N(6)-(1,2-dicarboxyethyl)-AMP + GDP + phosphate + 2 H(+) [RHEA:15753]
Step 2 of 2: adenylosuccinate lyase (EC 4.3.2.2). Genes: purB (ES711_02000, A0A5C7ASX7)
  N(6)-(1,2-dicarboxyethyl)-AMP = fumarate + AMP [RHEA:16853]
  (2S)-2-[5-amino-1-(5-phospho-beta-D-ribosyl)imidazole-4-carboxamido]succinate = 5-amino-1-(5-phospho-beta-D-ribosyl)imidazole-4-carboxamide + fumarate [RHEA:23920]

Pathway: AMP biosynthesis via de novo pathway (purine metabolism) in Gelidibacter salicanalis.
